D-Amino acid metabolism - Chondrinema litorale
KEGG pathway clit00470
Organism: Chondrinema litorale (Prokaryotes > Bacteria > Bacteroidota > Chondrinema)
Genes are placed on KEGG's reference pathway by orthology. The organism may not use every step.
Class: Metabolism > Metabolism of other amino acids

Reactions
- L-Alanine <=> D-Alanine (R00401, EC 5.1.1.1). Catalysed by Alr-MurF fusion protein: OQ292_13995.
- D-Glutamine => D-Glutamate. D-Glutamine + H2O <=> D-Glutamate + Ammonia (R01579, EC 3.5.1.2). Catalysed by glutaminase: glsA (OQ292_22750).
- D-Glutamate => UDP-N-acetylmuramoyl-L-alanyl-D-glutamate. ATP + UDP-N-acetylmuramoyl-L-alanine + D-Glutamate <=> ADP + Orthophosphate + UDP-N-acetylmuramoyl-L-alanyl-D-glutamate (R02783, EC 6.3.2.9). Catalysed by UDP-N-acetylmuramoylalanine--D-glutamate ligase: murD (OQ292_15500).
- N-Acetyl-D-glutamate <=> N-Acetyl-L-glutamate (R13097, EC 5.1.1.25). Catalysed by L-Ala-D/L-Glu epimerase / N-acetyl-D-glutamate racemase: OQ292_17600.
- L-Glutamate <=> D-Glutamate (R00260, EC 5.1.1.3). Catalysed by glutamate racemase: murI (OQ292_19235).
- LL-2,6-Diaminoheptanedioate <=> meso-2,6-Diaminoheptanedioate (R02735, EC 5.1.1.7). Catalysed by diaminopimelate epimerase: dapF (OQ292_06730).
- meso-2,6-Diaminoheptanedioate => L-Lysine. meso-2,6-Diaminoheptanedioate <=> L-Lysine + CO2 (R00451, EC 4.1.1.20). Catalysed by diaminopimelate decarboxylase: lysA (OQ292_17655), OQ292_31280.
